Flumazenil Action Pathway (SMP0126152)

Organism: Homo sapiens
Category: Drug Action

Summary:
Flumazenil is a benzodiazepine antagonist that is used for the complete or partial reversal of the sedative effects caused by benzodiazepines in various clinical settings, such as induced general anesthesia for diagnostic and therapeutic procedures. Fumazenil is an imidazobenzodiazepine derivative and a potent benzodiazepine receptor antagonist that competitively inhibits the activity at the benzodiazepine recognition site on the GABA/benzodiazepine receptor complex, thereby reversing the effects of benzodiazepine on the central nervous system. Flumazenil is a benzodiazepine antagonist. Flumazenil, an imidazobenzodiazepine derivative, antagonizes the actions of benzodiazepines on the central nervous system. Flumazenil competitively inhibits the activity at the benzodiazepine recognition site on the GABA/benzodiazepine receptor complex. It also exhibits weak partial agonism of GABAA receptor complexes that contain α6-type monomers; the clinical relevance of this is unknown. Flumazenil is a weak partial agonist in some animal models of activity, but has little or no agonist activity in man. Some side effects of using flumazenil may include headache, dizziness, nausea, and flushing.

Proteins:
Gamma-aminobutyric acid receptor subunit beta-2 (GABRB2, P47870); Gamma-aminobutyric acid receptor subunit gamma-2 (GABRG2, P18507); Gamma-aminobutyric acid receptor subunit alpha-1 (GABRA1, P14867); Adenylate cyclase type 1 (ADCY1, Q08828); Vesicular inhibitory amino acid transporter (SLC32A1, Q9H598); Voltage-dependent P/Q-type calcium channel subunit alpha-1A (CACNA1A, O00555); Glutamate decarboxylase 1 (GAD1, Q99259)

Genes in the diagram:
GABBR2

Compounds and other labels in the diagram:
Adenosine triphosphate; Calcium; Carbon dioxide; Chloride ion; Flumazenil; L-Glutamic acid; Magnesium; Pyridoxal 5'-phosphate; Pyrophosphate; γ-Aminobutyric acid

Reactions among these elements:
1. Adenosine triphosphate => cAMP + Pyrophosphate; catalyst: Adenylate cyclase type 1 (ADCY1), Adenylyl cyclase complex (ADCY1, ADCY2, ADCY3, ADCY5, ADCY6, ADCY7, ADCY8, ADCY9, ADCY4)
2. Adenosine triphosphate => cAMP + 2 Phosphate; catalyst: Adenylate cyclase type 1 (ADCY1)
3. L-Glutamic acid <=> γ-Aminobutyric acid + Carbon dioxide; catalyst: Glutamate decarboxylase 1 (GAD1)

References:
PMID 29126136, PMID 8693922, PMID 23126253, PMID 23404347, PMID 2465923, PMID 15489334, PMID 2847710, PMID 25124326, PMID 27789573, PMID 8264558, PMID 11328646, PMID 16924025, PMID 20485450, PMID 8088791, PMID 1549570, PMID 1683462, PMID 24482543